Organism: Cenchrus purpureus
Source: MapMan bin assignment (PLAZA 5.0)

Genes assigned to this bin (2):
- GWHGAORA031579
- GWHGAORA044832

MapMan bin: Secondary metabolism > phenolics > flavonoid biosynthesis > polyketide/acetate pathway > enoyl-CoA hydratase (ECH)
Identifier: 9.2.2.1.1
Parent bin: Secondary metabolism > phenolics > flavonoid biosynthesis > polyketide/acetate pathway
